Organism: Aeromicrobium choanae. Proteins placed by automatic annotation (unreviewed entries).

Sub-pathway: 4-amino-2-methyl-5-diphosphomethylpyrimidine from 5-amino-1-(5-phospho-D-ribosyl)imidazole
Step 2 of 3: hydroxymethylpyrimidine kinase (EC 2.7.1.49); phosphooxymethylpyrimidine kinase (EC 2.7.4.7). Genes: SAMN06295964_2720 (A0A1T4Z608)
  4-amino-5-hydroxymethyl-2-methylpyrimidine + ATP = 4-amino-2-methyl-5-(phosphooxymethyl)pyrimidine + ADP + H(+) [RHEA:23096]
  4-amino-2-methyl-5-(phosphooxymethyl)pyrimidine + ATP = 4-amino-2-methyl-5-(diphosphooxymethyl)pyrimidine + ADP [RHEA:19893]

Sub-pathway: 4-methyl-5-(2-phosphoethyl)-thiazole from 5-(2-hydroxyethyl)-4-methylthiazole
Step 1 of 1: hydroxyethylthiazole kinase (EC 2.7.1.50). Genes: thiM (SAMN06295964_2718, A0A1T4Z6A3)
  5-(2-hydroxyethyl)-4-methylthiazole + ATP = 4-methyl-5-(2-phosphooxyethyl)-thiazole + ADP + H(+) [RHEA:24212]

Sub-pathway: thiamine phosphate from 4-amino-2-methyl-5-diphosphomethylpyrimidine and 4-methyl-5-(2-phosphoethyl)-thiazole
Step 1 of 1: thiamine phosphate synthase (EC 2.5.1.3). Genes: thiE (SAMN06295964_2719, A0A1T4Z6I2)
  4-methyl-5-(2-phosphooxyethyl)-thiazole + 4-amino-2-methyl-5-(diphosphooxymethyl)pyrimidine + H(+) = thiamine phosphate + diphosphate [RHEA:22328]
  2-(2-carboxy-4-methylthiazol-5-yl)ethyl phosphate + 4-amino-2-methyl-5-(diphosphooxymethyl)pyrimidine + 2 H(+) = thiamine phosphate + CO2 + diphosphate [RHEA:47848]
  2-[(2R,5Z)-2-carboxy-4-methylthiazol-5(2H)-ylidene]ethyl phosphate + 4-amino-2-methyl-5-(diphosphooxymethyl)pyrimidine + 2 H(+) = thiamine phosphate + CO2 + diphosphate [RHEA:47844]

Sub-pathway: thiamine diphosphate from thiamine phosphate
Step 1 of 1: thiamine-phosphate kinase (EC 2.7.4.16). Genes: thiL (SAMN06295964_2622, A0A1T4Z6X7)
  thiamine phosphate + ATP = thiamine diphosphate + ADP [RHEA:15913]

Pathway: thiamine diphosphate biosynthesis (cofactor biosynthesis) in Aeromicrobium choanae.
